IMP biosynthesis via de novo pathway in Picathartes gymnocephalus

Class: Purine metabolism. Proteins placed by automatic annotation (unreviewed entries).

Sub-pathway: 5-amino-1-(5-phospho-D-ribosyl)imidazole from N(2)-formyl-N(1)-(5-phospho-D-ribosyl)glycinamide
Step 2 of 2: phosphoribosylformylglycinamidine cyclo-ligase (EC 6.3.3.1); phosphoribosylamine--glycine ligase (EC 6.3.4.13); phosphoribosylglycinamide formyltransferase 1 (EC 2.1.2.2). Genes: Gart_1 (PICGYM_R06649, A0A851BH83)
  2-formamido-N(1)-(5-O-phospho-beta-D-ribosyl)acetamidine + ATP = 5-amino-1-(5-phospho-beta-D-ribosyl)imidazole + ADP + phosphate + H(+) [RHEA:23032]
  5-phospho-beta-D-ribosylamine + glycine + ATP = N(1)-(5-phospho-beta-D-ribosyl)glycinamide + ADP + phosphate + H(+) [RHEA:17453]
  N(1)-(5-phospho-beta-D-ribosyl)glycinamide + (6R)-10-formyltetrahydrofolate = N(2)-formyl-N(1)-(5-phospho-beta-D-ribosyl)glycinamide + (6S)-5,6,7,8-tetrahydrofolate + H(+) [RHEA:15053]

Sub-pathway: 5-amino-1-(5-phospho-D-ribosyl)imidazole-4-carboxamide from 5-amino-1-(5-phospho-D-ribosyl)imidazole-4-carboxylate
Step 2 of 2: adenylosuccinate lyase (EC 4.3.2.2). Genes: Adsl (PICGYM_R13434, A0A851B213)
  N(6)-(1,2-dicarboxyethyl)-AMP = fumarate + AMP [RHEA:16853]
  (2S)-2-[5-amino-1-(5-phospho-beta-D-ribosyl)imidazole-4-carboxamido]succinate = 5-amino-1-(5-phospho-beta-D-ribosyl)imidazole-4-carboxamide + fumarate [RHEA:23920]

Sub-pathway: IMP from 5-formamido-1-(5-phospho-D-ribosyl)imidazole-4-carboxamide
Step 1 of 1: IMP cyclohydrolase (EC 3.5.4.10); phosphoribosylaminoimidazolecarboxamide formyltransferase (EC 2.1.2.3). Genes: Atic (PICGYM_R06170, A0A851AVI5)
  IMP + H2O = 5-formamido-1-(5-phospho-D-ribosyl)imidazole-4-carboxamide [RHEA:18445]
  (6R)-10-formyltetrahydrofolate + 5-amino-1-(5-phospho-beta-D-ribosyl)imidazole-4-carboxamide = 5-formamido-1-(5-phospho-D-ribosyl)imidazole-4-carboxamide + (6S)-5,6,7,8-tetrahydrofolate [RHEA:22192]
  10-formyldihydrofolate + 5-amino-1-(5-phospho-beta-D-ribosyl)imidazole-4-carboxamide = 5-formamido-1-(5-phospho-D-ribosyl)imidazole-4-carboxamide + 7,8-dihydrofolate [RHEA:59144]

Not placed at a step:
Other members. Genes: Airc (PICGYM_R02368, A0A851BGK5), Gart_0 (PICGYM_R02404, A0A851BIM5)
